Organism: Sus scrofa
Source: Rat Genome Database Pathway Ontology annotations
Evidence codes: ISO sequence orthology

Genes annotated directly: ISO from SMPDB (34):
AQP1 AQP2 AQP3 ATP1A1 ATP1A2 ATP1A3 ATP1A4 ATP1B1 ATP1B2 ATP1B3 ATP1B4 CLCNK FXYD2 LOC102162270 NR3C2 SCNN1A SCNN1B SCNN1D SCNN1G SLC12A1 SLC12A3 SLC12A6 SLC14A2 SLC1A1 SLC22A2
SLC22A6 SLC38A4 SLC3A1 SLC3A2 SLC6A20 SLC7A6 SLC7A7 SLC7A8 SLC7A9

Pathway: spironolactone pharmacodynamics pathway
The pathway of spironolactone-target interaction and of the biochemical or physiological responses to drug. The drug inhibits the effects of aldosterone by competing with its receptor. Genetic variations can cause differences in the response of the organism to the drug.
Identifier: PW:0001824
Parent terms: is a spironolactone drug pathway
